Butanoate metabolism in Corynebacterium pseudokroppenstedtii
Subsystem of 2804917.10 (emmamglass/ProbioticsAndWomensHealth), a genome-scale metabolic model of Corynebacterium pseudokroppenstedtii. It holds 5 reactions and 2 genes.
The model file names no subsystems; reactions are grouped by the subsystem or pathway that their identifiers have in BiGG, VMH, KEGG or MetaCyc, so a group may be only a fragment of its pathway.
Gene identifiers with a prefix, such as ckp:ckrop_0254, appear to be sequence matches in KEGG and can belong to other species.

1. (S)-2-Hydroxy-2-Methyl-3-Oxobutanoate Carboxy-Lyase, EC 4.1.1.5
   H+ + (2S)-2-hydroxy-2-methyl-3-oxobutanoate → (-)-acetoin + CO2  (cytosol)
   Genes: ckp:ckrop_0254

2. (R)-Acetoin:NAD+ oxidoreductase, EC 1.1.1.303
   NAD + (-)-acetoin ⇌ NADH + H+ + DTYL  (cytosol)
   Genes: ckp:ckrop_1425

3. Acetoin:NAD+ oxidoreductase, EC 1.1.1.-, 1.1.1.304, 1.1.1.5
   ACTN + NAD ⇌ DTYL + NADH + H+  (cytosol)
   Genes: ckp:ckrop_1425

4. (S,S)-Butane-2,3-diol:NAD+ oxidoreductase, EC 1.1.1.76
   (S,S)-2,3-Butanediol + NAD ⇌ NADH + H+ + ACTN  (cytosol)
   Genes: ckp:ckrop_1425

5. (R,R)-Butane-2,3-diol:NAD+ oxidoreductase, EC 1.1.1.4
   BDOH + NAD ⇌ NADH + H+ + ACTN  (cytosol)
   Genes: ckp:ckrop_1425